Flavin biosynthesis

Organism: Prunus persica
Source: Plant Reactome R-PPE-1119379; GO: FAD biosynthetic process (GO:0006747)

Inferred computationally, by protein orthology, from the curated rice pathway; names of forms and residue numbers follow that pathway's proteins.

Part of: Cofactor biosyntheses

Steps in order:

(1) GTP cyclohydrolase II
3 H2O + GTP → 2,5-diamino-6-(ribosylamino)-4-(3H)-pyrimidinone 5'-phosphate + PPi + HCOOH
Takes place in: cytosol
Catalysed by: GTP cyclohydrolase II, GTP cyclohydrolase II activity (EC 3.5.4.25)
Where:
  2,5-diamino-6-(ribosylamino)-4-(3H)-pyrimidinone 5'-phosphate = 2,5-diamino-4-hydroxy-6-(5-phosphoribosylamino)pyrimidine
  HCOOH = formate
  GTP cyclohydrolase II = any of Homologues of riboflavin biosynthesis protein ribAB (LOC_OS02G36340.1), LOC18772997
  Homologues of riboflavin biosynthesis protein ribAB (LOC_OS02G36340.1) = any of LOC18774437, LOC18767804
Followed by: step 2

(2) diaminohydroxyphosphoribosylaminopyrimidine deaminase
2,5-diamino-6-(ribosylamino)-4-(3H)-pyrimidinone 5'-phosphate + H2O → 5-amino-6-(5'-phosphoribosylamino)uracil + NH3
Takes place in: cytosol
Catalysed by: LOC18787251, diaminohydroxyphosphoribosylaminopyrimidine deaminase activity (EC 3.5.4.26)
Where:
  5-amino-6-(5'-phosphoribosylamino)uracil = 5-amino-6-(5-phospho-beta-D-ribosylamino)uracil
Followed by: step 3

(3) 5-amino-6-(5-phosphoribosylamino)uracil reductase
5-amino-6-(5'-phosphoribosylamino)uracil + NADPH + H+ → 5-amino-6-(5'-phosphoribitylamino)uracil + NADP+
Takes place in: cytosol
Catalysed by: LOC18787251, 5-amino-6-(5-phosphoribosylamino)uracil reductase activity (EC 1.1.1.193)
Where:
  5-amino-6-(5'-phosphoribitylamino)uracil = 5-amino-6-(5-phospho-D-ribitylamino)uracil

(4) riboflavin synthase
6,7-dimethyl-8-(1-D-ribityl)lumazine → 5-amino-6-ribitylamino-2,4(1H,3H)-pyrimidinedione + RIB
Takes place in: cytosol
Catalysed by: LOC18769523, riboflavin synthase activity (EC 2.5.1.9)
Where:
  5-amino-6-ribitylamino-2,4(1H,3H)-pyrimidinedione = 5-amino-6-(D-ribitylamino)uracil
  RIB = riboflavin(1-)
Followed by: step 5

(5) riboflavin kinase
RIB + ATP → FMN + ADP
Takes place in: cytosol
Catalysed by: riboflavin kinase, riboflavin kinase activity (EC 2.7.1.26)
Where:
  riboflavin kinase = any of Homologues of haloacid dehalogenase-like hydrolase domain-containing protein 1A (LOC_OS10G32730.1), LOC18791824
  Homologues of haloacid dehalogenase-like hydrolase domain-containing protein 1A (LOC_OS10G32730.1) = any of LOC18772477, LOC18768426
Followed by: step 6

(6) FAD synthetase
FMN + ATP → FAD + PPi
Takes place in: cytosol
Catalysed by: LOC18791824, FMN adenylyltransferase activity (EC 2.7.7.2)

Members (8): LOC18767804, LOC18768426, LOC18769523, LOC18772477, LOC18772997, LOC18774437, LOC18787251, LOC18791824